RNA degradation - Uncultured Sphingopyxis sp. UC10
KEGG pathway sphu03018
Organism: Uncultured Sphingopyxis sp. UC10 (Prokaryotes > Bacteria > Alphaproteobacteria > Sphingopyxis)
The steps and any description are KEGG's general ones. This genome's genes are matched to them by orthology.
Class: Genetic Information Processing > Folding, sorting and degradation

## Genes
rppH (SPPYR_1682): RNA pyrophosphohydrolase [K08311; EC 3.6.1.-]
SPPYR_3900: RNAse E [K08300; EC 3.1.26.12]
eno (SPPYR_2217): enolase [K01689; EC 4.2.1.11]
eno (SPPYR_2432): Enolase [K01689; EC 4.2.1.11]
pnp (SPPYR_0246): polynucleotide phosphorylase/polyadenylase [K00962; EC 2.7.7.8]
rhlE (SPPYR_0840): ATP-dependent RNA helicase RhlE [K11927; EC 5.6.2.7]
rnr (SPPYR_1901): Ribonuclease R [K12573; EC 3.1.13.1]
SPPYR_2878: DEAD/DEAH box helicase-like protein [K05592; EC 5.6.2.7]
recQ (SPPYR_3857): ATP-dependent DNA helicase RecQ [K03654; EC 5.6.2.4]
rho (SPPYR_3634): transcription termination factor [K03628]
SPPYR_2009: Beta-lactamase-like protein [K12574; EC 3.1.-.-]
dnaK (SPPYR_0078): chaperone Hsp70, co-chaperone with DnaJ [K04043]
groEL (SPPYR_2982): chaperone Hsp60, peptide-dependent ATPase, heat shock protein [K04077; EC 5.6.1.7]
SPPYR_1938: RNA-binding protein Hfq [K03666]
ppk (SPPYR_1008): Polyphosphate kinase [K00937; EC 2.7.4.1]
SPPYR_3320: Polynucleotide adenylyltransferase region [K00970; EC 2.7.7.19]
